Pentose phosphate pathway in Rhodoferax sediminis

Class: Carbohydrate degradation. Proteins placed by automatic annotation (unreviewed entries).

Sub-pathway: D-ribose 5-phosphate from D-ribulose 5-phosphate (non-oxidative stage)
Step 1 of 1: ribose-5-phosphate isomerase (EC 5.3.1.6). Genes: rpiA (EUB48_11675, A0A515DBQ4)
  aldehydo-D-ribose 5-phosphate = D-ribulose 5-phosphate [RHEA:14657]

Sub-pathway: D-glyceraldehyde 3-phosphate and beta-D-fructose 6-phosphate from D-ribose 5-phosphate and D-xylulose 5-phosphate (non-oxidative stage)
Step 2 of 3: transaldolase (EC 2.2.1.2). Genes: tal (EUB48_02920, A0A515D7I4), tal (EUB48_05745, A0A515D8V9)
  D-sedoheptulose 7-phosphate + D-glyceraldehyde 3-phosphate = D-erythrose 4-phosphate + beta-D-fructose 6-phosphate [RHEA:17053]

Sub-pathway: D-ribulose 5-phosphate from D-glucose 6-phosphate (oxidative stage)
Step 1 of 3: glucose-6-phosphate dehydrogenase (NADP(+)) (EC 1.1.1.49); glucose-6-phosphate dehydrogenase [NAD(P)(+)] (EC 1.1.1.363). Genes: zwf (EUB48_02915, A0A515D7K7), zwf (EUB48_05735, A0A515D8V7), zwf (EUB48_07330, A0A515D9N7)
  D-glucose 6-phosphate + NADP(+) = 6-phospho-D-glucono-1,5-lactone + NADPH + H(+) [RHEA:15841]
Step 2 of 3: 6-phosphogluconolactonase (EC 3.1.1.31). Genes: pgl (EUB48_05780, A0A515D8X4)
  6-phospho-D-glucono-1,5-lactone + H2O = 6-phospho-D-gluconate + H(+) [RHEA:12556]

Not placed at a step:
Other members. Genes: gnd (EUB48_05730, A0A515DGV3)
